Organism: Oryza sativa ssp. japonica
Source: MapMan bin assignment (PLAZA 5.0)

Genes assigned to this bin (3):
- LOC4346033 (tetraketide alpha-pyrone reductase 1)
- LOC107275260 (tetraketide alpha-pyrone reductase 1)
- LOC4325988 (tetraketide alpha-pyrone reductase 2)

MapMan bin: Cell wall organisation > sporopollenin > biosynthesis > tetraketide alpha-pyrone reductase (TKPR)
Identifier: 21.8.1.6
Parent bin: Cell wall organisation > sporopollenin > biosynthesis
